EMBL GEMs Sporanaerobacter acetigenes DSM 13106: Glycerolipid metabolism
Organism: Sporanaerobacter acetigenes DSM 13106
3 reactions and 4 genes.
The model file names no subsystems; reactions are grouped by the subsystem or pathway that their identifiers have in BiGG, VMH, KEGG or MetaCyc, so a group may be only a fragment of its pathway.

1. Alcohol dehydrogenase  glycerol  NADP, EC 1.1.1.72
   D-Glyceraldehyde + H+ + NADPH -> Glycerol + NADP+  (cytosol)
   Genes: WP_072743917.1

2. Dihydroxyacetone kinase, EC 2.7.1.29
   ATP + Dihydroxyacetone -> ADP + Dihydroxyacetone phosphate + H+  (cytosol)
   Genes: WP_072744784.1 or WP_084604280.1

3. D-Glyceraldehyde dehydrogenase, EC 1.2.1.3
   D-Glyceraldehyde + H2O + NAD+ -> (R)-Glycerate + 2 H+ + NADH  (cytosol)
   Genes: WP_072745156.1